Organism: Chlamydomonas reinhardtii
Source: MapMan bin assignment (PLAZA 5.0)

Genes assigned to this bin (2):
- CHLRE_07g336950v5 (uncharacterized protein)
- CHLRE_12g552200v5 (uncharacterized protein)

MapMan bin: Carbohydrate metabolism > starch metabolism > degradation > maltose metabolism > cytosolic alpha-glucan phosphorylase
Identifier: 3.2.3.5.2
Parent bin: Carbohydrate metabolism > starch metabolism > degradation > maltose metabolism
